A KEGG organism pathway
Organism: Alligator mississippiensis (American alligator) (Eukaryotes > Animals > Reptiles > Crocodylia)
Derived from the reference map by orthology, which does not show that the pathway is active here.

[Reaction sequence 1]
Step 1: Acetyl-[acyl-carrier protein] + Malonyl-[acyl-carrier protein] => Acetoacetyl-[acp]. Acetyl-[acyl-carrier protein] + Malonyl-[acyl-carrier protein] <=> Acetoacetyl-[acp] + CO2 + Acyl-carrier protein (R04355, EC 2.3.1.179, 2.3.1.85). Catalysed by fatty acid synthase, animal type: FASN (102571811); 3-oxoacyl-[acyl-carrier-protein] synthase II: OXSM (102569928).
Step 2: Acetoacetyl-[acp] <=> (3R)-3-Hydroxybutanoyl-[acyl-carrier protein]. (3R)-3-Hydroxybutanoyl-[acyl-carrier protein] + NADP+ <=> Acetoacetyl-[acp] + NADPH + H+ (R04533, EC 2.3.1.85, 1.1.1.-). Catalysed by fatty acid synthase, animal type: FASN; carbonyl reductase 4 / 3-oxoacyl-[acyl-carrier protein] reductase beta subunit: CBR4 (102559510).
Step 3: (3R)-3-Hydroxybutanoyl-[acyl-carrier protein] <=> But-2-enoyl-[acyl-carrier protein]. (3R)-3-Hydroxybutanoyl-[acyl-carrier protein] <=> But-2-enoyl-[acyl-carrier protein] + H2O (R04428, EC 2.3.1.85). Catalysed by fatty acid synthase, animal type: FASN.
Step 4: But-2-enoyl-[acyl-carrier protein] <=> Butyryl-[acp]. Butyryl-[acp] + NADP+ <=> But-2-enoyl-[acyl-carrier protein] + NADPH + H+ (R04430, EC 2.3.1.85, 1.3.1.-). Catalysed by fatty acid synthase, animal type: FASN; mitochondrial enoyl-[acyl-carrier protein] reductase / trans-2-enoyl-CoA reductase: MECR (102561710).
Step 5: Butyryl-[acp] + Malonyl-[acyl-carrier protein] => 3-Oxohexanoyl-[acp]. Butyryl-[acp] + Malonyl-[acyl-carrier protein] <=> 3-Oxohexanoyl-[acp] + CO2 + Acyl-carrier protein (R04952, EC 2.3.1.179, 2.3.1.85). Catalysed by fatty acid synthase, animal type: FASN; 3-oxoacyl-[acyl-carrier-protein] synthase II: OXSM.
Step 6: 3-Oxohexanoyl-[acp] <=> (3R)-3-Hydroxyhexanoyl-[acyl-carrier protein]. (3R)-3-Hydroxyhexanoyl-[acyl-carrier protein] + NADP+ <=> 3-Oxohexanoyl-[acp] + NADPH + H+ (R04953, EC 2.3.1.85, 1.1.1.-). Catalysed by fatty acid synthase, animal type: FASN; carbonyl reductase 4 / 3-oxoacyl-[acyl-carrier protein] reductase beta subunit: CBR4.
Step 7: (3R)-3-Hydroxyhexanoyl-[acyl-carrier protein] <=> trans-Hex-2-enoyl-[acp]. (3R)-3-Hydroxyhexanoyl-[acyl-carrier protein] <=> trans-Hex-2-enoyl-[acp] + H2O (R04954, EC 2.3.1.85). Catalysed by fatty acid synthase, animal type: FASN.
Step 8: trans-Hex-2-enoyl-[acp] <=> Hexanoyl-[acp]. Hexanoyl-[acp] + NADP+ <=> trans-Hex-2-enoyl-[acp] + NADPH + H+ (R04956, EC 2.3.1.85, 1.3.1.-). Catalysed by fatty acid synthase, animal type: FASN; mitochondrial enoyl-[acyl-carrier protein] reductase / trans-2-enoyl-CoA reductase: MECR.
Step 9: Hexanoyl-[acp] + Malonyl-[acyl-carrier protein] => 3-Oxooctanoyl-[acp]. Hexanoyl-[acp] + Malonyl-[acyl-carrier protein] <=> 3-Oxooctanoyl-[acp] + CO2 + Acyl-carrier protein (R04957, EC 2.3.1.179, 2.3.1.85). Catalysed by fatty acid synthase, animal type: FASN; 3-oxoacyl-[acyl-carrier-protein] synthase II: OXSM.
Step 10: 3-Oxooctanoyl-[acp] <=> (3R)-3-Hydroxyoctanoyl-[acyl-carrier protein]. (3R)-3-Hydroxyoctanoyl-[acyl-carrier protein] + NADP+ <=> 3-Oxooctanoyl-[acp] + NADPH + H+ (R04536, EC 2.3.1.85, 1.1.1.-). Catalysed by fatty acid synthase, animal type: FASN; carbonyl reductase 4 / 3-oxoacyl-[acyl-carrier protein] reductase beta subunit: CBR4.
Step 11: (3R)-3-Hydroxyoctanoyl-[acyl-carrier protein] <=> trans-Oct-2-enoyl-[acp]. (3R)-3-Hydroxyoctanoyl-[acyl-carrier protein] <=> trans-Oct-2-enoyl-[acp] + H2O (R04537, EC 2.3.1.85). Catalysed by fatty acid synthase, animal type: FASN.
Step 12: trans-Oct-2-enoyl-[acp] <=> Octanoyl-[acp]. Octanoyl-[acp] + NADP+ <=> trans-Oct-2-enoyl-[acp] + NADPH + H+ (R04959, EC 2.3.1.85, 1.3.1.-). Catalysed by fatty acid synthase, animal type: FASN; mitochondrial enoyl-[acyl-carrier protein] reductase / trans-2-enoyl-CoA reductase: MECR.
Step 13: Octanoyl-[acp] + Malonyl-[acyl-carrier protein] => 3-Oxodecanoyl-[acp]. Octanoyl-[acp] + Malonyl-[acyl-carrier protein] <=> 3-Oxodecanoyl-[acp] + CO2 + Acyl-carrier protein (R04960, EC 2.3.1.179, 2.3.1.85). Catalysed by fatty acid synthase, animal type: FASN; 3-oxoacyl-[acyl-carrier-protein] synthase II: OXSM.
Step 14: 3-Oxodecanoyl-[acp] <=> (3R)-3-Hydroxydecanoyl-[acyl-carrier protein]. (3R)-3-Hydroxydecanoyl-[acyl-carrier protein] + NADP+ <=> 3-Oxodecanoyl-[acp] + NADPH (R04534, EC 2.3.1.85, 1.1.1.-). Catalysed by fatty acid synthase, animal type: FASN; carbonyl reductase 4 / 3-oxoacyl-[acyl-carrier protein] reductase beta subunit: CBR4.
Step 15: (3R)-3-Hydroxydecanoyl-[acyl-carrier protein] <=> trans-Dec-2-enoyl-[acp]. (3R)-3-Hydroxydecanoyl-[acyl-carrier protein] <=> trans-Dec-2-enoyl-[acp] + H2O (R04535, EC 2.3.1.85). Catalysed by fatty acid synthase, animal type: FASN.
Step 16: trans-Dec-2-enoyl-[acp] <=> Decanoyl-[acp]. Decanoyl-[acp] + NADP+ <=> trans-Dec-2-enoyl-[acp] + NADPH + H+ (R04962, EC 2.3.1.85, 1.3.1.-). Catalysed by fatty acid synthase, animal type: FASN; mitochondrial enoyl-[acyl-carrier protein] reductase / trans-2-enoyl-CoA reductase: MECR.
Step 17: Decanoyl-[acp] + Malonyl-[acyl-carrier protein] => 3-Oxododecanoyl-[acp]. Decanoyl-[acp] + Malonyl-[acyl-carrier protein] <=> 3-Oxododecanoyl-[acp] + CO2 + Acyl-carrier protein (R04963, EC 2.3.1.179, 2.3.1.85). Catalysed by fatty acid synthase, animal type: FASN; 3-oxoacyl-[acyl-carrier-protein] synthase II: OXSM.
Step 18: 3-Oxododecanoyl-[acp] <=> (3R)-3-Hydroxydodecanoyl-[acyl-carrier protein]. (3R)-3-Hydroxydodecanoyl-[acyl-carrier protein] + NADP+ <=> 3-Oxododecanoyl-[acp] + NADPH + H+ (R04964, EC 2.3.1.85, 1.1.1.-). Catalysed by fatty acid synthase, animal type: FASN; carbonyl reductase 4 / 3-oxoacyl-[acyl-carrier protein] reductase beta subunit: CBR4.
Step 19: (3R)-3-Hydroxydodecanoyl-[acyl-carrier protein] <=> trans-Dodec-2-enoyl-[acp]. (3R)-3-Hydroxydodecanoyl-[acyl-carrier protein] <=> trans-Dodec-2-enoyl-[acp] + H2O (R04965, EC 2.3.1.85). Catalysed by fatty acid synthase, animal type: FASN.
Step 20: trans-Dodec-2-enoyl-[acp] <=> Dodecanoyl-[acyl-carrier protein]. Dodecanoyl-[acyl-carrier protein] + NADP+ <=> trans-Dodec-2-enoyl-[acp] + NADPH + H+ (R04725, EC 2.3.1.85, 1.3.1.-). Catalysed by fatty acid synthase, animal type: FASN; mitochondrial enoyl-[acyl-carrier protein] reductase / trans-2-enoyl-CoA reductase: MECR.
Step 21: Dodecanoyl-[acyl-carrier protein] + Malonyl-[acyl-carrier protein] => 3-Oxotetradecanoyl-[acp]. Dodecanoyl-[acyl-carrier protein] + Malonyl-[acyl-carrier protein] <=> 3-Oxotetradecanoyl-[acp] + CO2 + Acyl-carrier protein (R04726, EC 2.3.1.179, 2.3.1.85). Catalysed by fatty acid synthase, animal type: FASN; 3-oxoacyl-[acyl-carrier-protein] synthase II: OXSM.
Step 22: 3-Oxotetradecanoyl-[acp] <=> (3R)-3-Hydroxytetradecanoyl-[acyl-carrier protein]. (3R)-3-Hydroxytetradecanoyl-[acyl-carrier protein] + NADP+ <=> 3-Oxotetradecanoyl-[acp] + NADPH + H+ (R04566, EC 2.3.1.85, 1.1.1.-). Catalysed by fatty acid synthase, animal type: FASN; carbonyl reductase 4 / 3-oxoacyl-[acyl-carrier protein] reductase beta subunit: CBR4.
Step 23: (3R)-3-Hydroxytetradecanoyl-[acyl-carrier protein] <=> trans-Tetradec-2-enoyl-[acp]. (3R)-3-Hydroxytetradecanoyl-[acyl-carrier protein] <=> trans-Tetradec-2-enoyl-[acp] + H2O (R04568, EC 2.3.1.85). Catalysed by fatty acid synthase, animal type: FASN.
Step 24: trans-Tetradec-2-enoyl-[acp] <=> Tetradecanoyl-[acp]. Tetradecanoyl-[acp] + NADP+ <=> trans-Tetradec-2-enoyl-[acp] + NADPH + H+ (R04967, EC 2.3.1.85, 1.3.1.-). Catalysed by fatty acid synthase, animal type: FASN; mitochondrial enoyl-[acyl-carrier protein] reductase / trans-2-enoyl-CoA reductase: MECR.
Step 25: Tetradecanoyl-[acp] + Malonyl-[acyl-carrier protein] => 3-Oxohexadecanoyl-[acp]. Tetradecanoyl-[acp] + Malonyl-[acyl-carrier protein] <=> 3-Oxohexadecanoyl-[acp] + CO2 + Acyl-carrier protein (R04968, EC 2.3.1.179, 2.3.1.85). Catalysed by fatty acid synthase, animal type: FASN; 3-oxoacyl-[acyl-carrier-protein] synthase II: OXSM.
Step 26: 3-Oxohexadecanoyl-[acp] <=> (3R)-3-Hydroxypalmitoyl-[acyl-carrier protein]. (3R)-3-Hydroxypalmitoyl-[acyl-carrier protein] + NADP+ <=> 3-Oxohexadecanoyl-[acp] + NADPH + H+ (R04543, EC 2.3.1.85, 1.1.1.-). Catalysed by fatty acid synthase, animal type: FASN; carbonyl reductase 4 / 3-oxoacyl-[acyl-carrier protein] reductase beta subunit: CBR4.
Step 27: (3R)-3-Hydroxypalmitoyl-[acyl-carrier protein] <=> trans-Hexadec-2-enoyl-[acp]. (3R)-3-Hydroxypalmitoyl-[acyl-carrier protein] <=> trans-Hexadec-2-enoyl-[acp] + H2O (R04544, EC 2.3.1.85). Catalysed by fatty acid synthase, animal type: FASN.
Step 28: trans-Hexadec-2-enoyl-[acp] <=> Hexadecanoyl-[acp]. Hexadecanoyl-[acp] + NADP+ <=> trans-Hexadec-2-enoyl-[acp] + NADPH + H+ (R04970, EC 2.3.1.85, 1.3.1.-). Catalysed by fatty acid synthase, animal type: FASN; mitochondrial enoyl-[acyl-carrier protein] reductase / trans-2-enoyl-CoA reductase: MECR.

[Reaction sequence 2]
Step 1: Acetyl-CoA <=> Malonyl-CoA. ATP + Acetyl-CoA + HCO3- <=> ADP + Orthophosphate + Malonyl-CoA (R00742, EC 6.4.1.2). Catalysed by acetyl-CoA carboxylase / biotin carboxylase 2: ACACB (102565973); acetyl-CoA carboxylase / biotin carboxylase 1: ACACA (102559044).
Step 2: Malonyl-CoA => Malonyl-[acyl-carrier protein]. Malonyl-CoA + Acyl-carrier protein <=> CoA + Malonyl-[acyl-carrier protein] (R01626, EC 2.3.1.39, 2.3.1.85). Catalysed by [acyl-carrier-protein] S-malonyltransferase: MCAT (102570996); fatty acid synthase, animal type: FASN.
Step 3: From the substrate of step 1: Acetyl-CoA => Acetyl-[acyl-carrier protein]. Acetyl-CoA + Acyl-carrier protein <=> CoA + Acetyl-[acyl-carrier protein] (R01624, EC 2.3.1.85). Catalysed by fatty acid synthase, animal type: FASN.
Step 4: Acetyl-[acyl-carrier protein] + Malonyl-[acyl-carrier protein] => Acetoacetyl-[acp]. Reaction R04355 (FASN, OXSM), as in step 1 of reaction sequence 1.

[Further reactions]
Hexadecanoic acid => Palmitoyl-CoA. ATP + Hexadecanoic acid + CoA <=> AMP + Palmitoyl-CoA + Diphosphate (R01280, EC 6.2.1.3). Catalysed by long-chain-fatty-acid---CoA ligase: ACSL4 (102560475), ACSL3 (102560618), ACSL1 (102572387), ACSL5 (102577317), ACSL6 (106736824); long-chain-fatty-acid---CoA ligase: 102563185, ACSBG1 (102573414).
Acyl-[acyl-carrier protein] + Malonyl-[acyl-carrier protein] => 3-Oxoacyl-[acyl-carrier protein]. Acyl-[acyl-carrier protein] + Malonyl-[acyl-carrier protein] <=> 3-Oxoacyl-[acyl-carrier protein] + CO2 + Acyl-carrier protein (R02768, EC 2.3.1.179). Catalysed by 3-oxoacyl-[acyl-carrier-protein] synthase II: OXSM.
3-Oxoacyl-[acyl-carrier protein] <=> (3R)-3-Hydroxyacyl-[acyl-carrier protein]. (3R)-3-Hydroxyacyl-[acyl-carrier protein] + NADP+ <=> 3-Oxoacyl-[acyl-carrier protein] + NADPH + H+ (R02767, EC 1.1.1.-). Catalysed by carbonyl reductase 4 / 3-oxoacyl-[acyl-carrier protein] reductase beta subunit: CBR4.
trans-2,3-Dehydroacyl-[acyl-carrier protein] <=> Acyl-[acyl-carrier protein]. Acyl-[acyl-carrier protein] + NADP+ <=> trans-2,3-Dehydroacyl-[acyl-carrier protein] + NADPH + H+ (R01404, EC 1.3.1.-). Catalysed by fatty acid synthase, animal type: FASN; mitochondrial enoyl-[acyl-carrier protein] reductase / trans-2-enoyl-CoA reductase: MECR.
Hexadecanoyl-[acp] + Malonyl-[acyl-carrier protein] => 3-Oxostearoyl-[acp]. Hexadecanoyl-[acp] + Malonyl-[acyl-carrier protein] <=> 3-Oxostearoyl-[acp] + Acyl-carrier protein + CO2 (R07762, EC 2.3.1.179). Catalysed by 3-oxoacyl-[acyl-carrier-protein] synthase II: OXSM.
Octanoyl-[acp] => Octanoic acid. Octanoyl-[acp] + H2O <=> Acyl-carrier protein + Octanoic acid (R08157, EC 3.1.2.21). Catalysed by medium-chain acyl-[acyl-carrier-protein] hydrolase: OLAH (102557880).
Decanoyl-[acp] => Decanoic acid. Decanoyl-[acp] + H2O <=> Acyl-carrier protein + Decanoic acid (R08158, EC 3.1.2.21). Catalysed by medium-chain acyl-[acyl-carrier-protein] hydrolase: OLAH.
Dodecanoyl-[acyl-carrier protein] => Dodecanoic acid. Dodecanoyl-[acyl-carrier protein] + H2O <=> Acyl-carrier protein + Dodecanoic acid (R04014, EC 3.1.2.21). Catalysed by medium-chain acyl-[acyl-carrier-protein] hydrolase: OLAH.
Tetradecanoyl-[acp] => Tetradecanoic acid. Tetradecanoyl-[acp] + H2O <=> Acyl-carrier protein + Tetradecanoic acid (R08159, EC 3.1.2.14). Catalysed by fatty acid synthase, animal type: FASN.
Hexadecanoyl-[acp] => Hexadecanoic acid. Hexadecanoyl-[acp] + H2O <=> Acyl-carrier protein + Hexadecanoic acid (R01706, EC 2.3.1.85). Catalysed by fatty acid synthase, animal type: FASN.
Malonyl-CoA + Acetyl-CoA => Long-chain fatty acid. Acetyl-CoA + n Malonyl-CoA + 2n NADPH + 2n H+ <=> Long-chain fatty acid + n CO2 + 2n NADP+ + (n+1) CoA + n H2O (R05188, EC 2.3.1.85). Catalysed by fatty acid synthase, animal type: FASN.
Long-chain fatty acid => Long-chain acyl-CoA. ATP + Long-chain fatty acid + CoA <=> AMP + Diphosphate + Long-chain acyl-CoA (R00390, EC 6.2.1.3). Catalysed by long-chain-fatty-acid---CoA ligase: ACSL4, ACSL3, ACSL1, ACSL5, ACSL6; long-chain-fatty-acid---CoA ligase: 102563185, ACSBG1.
Malonate => Malonyl-CoA. ATP + Malonate + CoA <=> AMP + Diphosphate + Malonyl-CoA (R12300, EC 6.2.1.76, 6.2.1.-). Catalysed by malonyl-CoA/methylmalonyl-CoA synthetase: ACSF3 (102560749).
Long-chain acyl-[acyl-carrier protein] => Long-chain fatty acid. Long-chain acyl-[acyl-carrier protein] + H2O <=> Acyl-carrier protein + Long-chain fatty acid (R12329, EC 3.1.2.21). Catalysed by medium-chain acyl-[acyl-carrier-protein] hydrolase: OLAH.

[Other genes on the map]
HSD17B8 (106737258): 17beta-estradiol 17-dehydrogenase / 3alpha(17beta)-hydroxysteroid dehydrogenase (NAD+) / 3-oxoacyl-[acyl-carrier protein] reductase alpha subunit [K13370; EC 1.1.1.62, 1.1.1.239]

Name of this pathway: Fatty acid biosynthesis - Alligator mississippiensis (American alligator)
KEGG pathway amj00061
Class: Metabolism > Lipid metabolism

[Modules complete in this genome]
beta-Oxidation, acyl-CoA synthesis (M00086)
Fatty acid biosynthesis, initiation (M00082)
Fatty acid biosynthesis, elongation (M00083)
